XMP biosynthesis via de novo pathway in Brevibacterium aurantiacum

Class: Purine metabolism. Proteins placed by automatic annotation (unreviewed entries).

Sub-pathway: XMP from IMP
Step 1 of 1: IMP dehydrogenase (EC 1.1.1.205). Genes: guaB (BAUR9175_03159, A0A2H1K5K9), guaB (FO013_19695, A0A556C4W9)
  IMP + NAD(+) + H2O = XMP + NADH + H(+) [RHEA:11708]
